# Lysine degradation - Neisseria sicca
KEGG pathway nsc00310
Organism: Neisseria sicca (Prokaryotes > Bacteria > Betaproteobacteria > Neisseria)
Genes are placed on KEGG's reference pathway by orthology. The organism may not use every step.
Class: Metabolism > Amino acid metabolism

Reactions
- 5-Oxopentanoate <=> Glutarate. 5-Oxopentanoate + NAD+ + H2O <=> Glutarate + NADH + H+ (R02401, EC 1.2.1.20). Catalysed by succinate-semialdehyde dehydrogenase / glutarate-semialdehyde dehydrogenase: J7445_07345.
- L-Lysine <=> D-Lysine (R00460, EC 5.1.1.10). Catalysed by amino-acid racemase: J7445_04460.
- [Dihydrolipoyllysine-residue succinyltransferase] S-glutaryldihydrolipoyllysine => Glutaryl-CoA. Glutaryl-CoA + Enzyme N6-(dihydrolipoyl)lysine <=> CoA + [Dihydrolipoyllysine-residue succinyltransferase] S-glutaryldihydrolipoyllysine (R02571, EC 2.3.1.61). Catalysed by 2-oxoglutarate dehydrogenase E2 component (dihydrolipoamide succinyltransferase): odhB (J7445_01995).
- Enzyme N6-(dihydrolipoyl)lysine => Enzyme N6-(lipoyl)lysine. Enzyme N6-(dihydrolipoyl)lysine + NAD+ <=> Enzyme N6-(lipoyl)lysine + NADH + H+ (R07618, EC 1.8.1.4). Catalysed by dihydrolipoyl dehydrogenase: lpdA (J7445_02005), lpdA (J7445_04555), J7445_07435.
- 4-Trimethylammoniobutanal => 4-Trimethylammoniobutanoate. 4-Trimethylammoniobutanal + NAD+ + H2O <=> 4-Trimethylammoniobutanoate + NADH + H+ (R03283, EC 1.2.1.3). Catalysed by aldehyde dehydrogenase (NAD+): J7445_01110.
